Molybdopterin biosynthesis in Candidatus Desulfobacillus denitrificans

Genome GCA_017347485.1 (Betaproteobacteria); 11 of 12 orthologous groups present.

- ModA, ABC-type molybdate transport system, periplasmic component (COG0725): DSYM_08520 (BBO20153.1, 249 aa), DSYM_13490 (BBO20650.1, 229 aa)
- ModB, ABC-type molybdate transport system, permease component (COG4149): DSYM_08510 (BBO20152.1, 223 aa)
- MoaA, GTP 3',8-cyclase MoaA (COG2896; EC 4.1.99.22): DSYM_14680 (BBO20769.1, 359 aa)
  GTP + AH2 + S-adenosyl-L-methionine = (8S)-3',8-cyclo-7,8-dihydroguanosine 5'-triphosphate + 5'-deoxyadenosine + L-methionine + A + H(+)
- MoaC, Molybdenum cofactor biosynthesis enzyme MoaC (COG0315; EC 4.6.1.17): DSYM_23280 (BBO21629.1, 160 aa)
  (8S)-3',8-cyclo-7,8-dihydroguanosine 5'-triphosphate = cyclic pyranopterin phosphate + diphosphate
- MoaE, Molybdopterin synthase catalytic subunit MoaE (COG0314; EC 2.8.1.12): DSYM_17670 (BBO21068.1, 150 aa)
  2 [molybdopterin-synthase sulfur-carrier protein]-C-terminal-Gly-aminoethanethioate + cyclic pyranopterin phosphate + H2O = molybdopterin + 2 [molybdopterin-synthase sulfur-carrier protein]-C-terminal Gly-Gly + 2 H(+)
- MoaD, Molybdopterin synthase sulfur carrier subunit MoaD (COG1977; EC 2.8.1.12): DSYM_17680 (BBO21069.1, 83 aa)
  2 [molybdopterin-synthase sulfur-carrier protein]-C-terminal-Gly-aminoethanethioate + cyclic pyranopterin phosphate + H2O = molybdopterin + 2 [molybdopterin-synthase sulfur-carrier protein]-C-terminal Gly-Gly + 2 H(+)
- MobA, Molybdopterin-guanine dinucleotide biosynthesis protein A (COG0746; EC 2.7.7.77): DSYM_14670 (BBO20768.1, 192 aa)
  Mo-molybdopterin + GTP + H(+) = Mo-molybdopterin guanine dinucleotide + diphosphate
- MobB, Molybdopterin-guanine dinucleotide biosynthesis adapter protein (COG1763): DSYM_17700 (BBO21071.1, 165 aa)
- ThiF, Molybdopterin biosynthesis adenylyltransferase (COG0476; EC 2.7.7.80): DSYM_04610 (BBO19762.1, 250 aa)
  [molybdopterin-synthase sulfur-carrier protein]-C-terminal Gly-Gly + ATP + H(+) = [molybdopterin-synthase sulfur-carrier protein]-C-terminal Gly-Gly-AMP + diphosphate
- MoeA, Molybdopterin Mo-transferase (COG0303; EC 2.10.1.1): DSYM_14660 (BBO20767.1, 420 aa), DSYM_16570 (BBO20958.1, 540 aa), DSYM_17690 (BBO21070.1, 433 aa)
  adenylyl-molybdopterin + molybdate = Mo-molybdopterin + AMP + H(+)
- MoaB, Molybdopterin adenylyltransferase MoaB/MogA (COG0521; EC 2.7.7.75): DSYM_04490 (BBO19750.1, 182 aa)
  molybdopterin + ATP + H(+) = adenylyl-molybdopterin + diphosphate
Not found in this genome: ModC (COG4148)
